A KEGG organism pathway
Organism: Chryseobacterium gleum (Prokaryotes > Bacteria > Bacteroidota > Chryseobacterium)
Projected from a reference pathway through KEGG orthologs, so not all of it need apply to this organism.

Reaction sequence 1:
1. L-Serine => O-Acetyl-L-serine. L-Serine + Acetyl-CoA <=> O-Acetyl-L-serine + CoA (R00586, EC 2.3.1.30). Catalysed by serine O-acetyltransferase: cysE_1 (NCTC11432_00797), cysE_2 (NCTC11432_03650).
2. O-Acetyl-L-serine + Hydrogen sulfide => L-Cysteine. O-Acetyl-L-serine + Hydrogen sulfide <=> L-Cysteine + Acetate (R00897, EC 2.5.1.47). Catalysed by cysteine synthase: cysK (NCTC11432_00798).

Reaction sequence 2 (genes listed for only part of it):
1. Sulfate <=> Adenylyl sulfate. ATP + Sulfate <=> Diphosphate + Adenylyl sulfate (R00529, EC 2.7.7.4). Catalysed by sulfate adenylyltransferase subunit 1: cysNC (NCTC11432_00796); sulfate adenylyltransferase subunit 2: cysD (NCTC11432_00795).
2. Adenylyl sulfate => 3'-Phosphoadenylyl sulfate. Reaction R00509. No gene is listed for this step.
3. 3'-Phosphoadenylyl sulfate => Sulfite. Thioredoxin + 3'-Phosphoadenylyl sulfate <=> Thioredoxin disulfide + Sulfite + Adenosine 3',5'-bisphosphate (R02021, EC 1.8.4.8). Catalysed by phosphoadenosine phosphosulfate reductase: cysH (NCTC11432_00794).
4. Sulfite <=> Hydrogen sulfide. Hydrogen sulfide + 3 NADP+ + 3 H2O <=> Sulfite + 3 NADPH + 3 H+ (R00858, EC 1.8.1.2). Catalysed by sulfite reductase (NADPH) flavoprotein alpha-component: cysJ (NCTC11432_00800); sulfite reductase (NADPH) hemoprotein beta-component: cysI (NCTC11432_00801).

Further reactions:
  Thiosulfate => Tetrathionate. 2 Thiosulfate + Decylubiquinone <=> Tetrathionate + Decylubiquinol (R07177, EC 1.8.5.2). Catalysed by thiosulfate dehydrogenase (quinone): NCTC11432_01916; thiosulfate dehydrogenase (quinone) large subunit: NCTC11432_00806.
  3'-Phosphoadenylyl sulfate => Adenylyl sulfate. 3'-Phosphoadenylyl sulfate + H2O <=> Adenylyl sulfate + Orthophosphate (R00508, EC 3.1.3.7). Catalysed by bifunctional oligoribonuclease and PAP phosphatase NrnA: nrnA (NCTC11432_02843).
  O-Succinyl-L-homoserine + Hydrogen sulfide => Succinate + L-Homocysteine. O-Succinyl-L-homoserine + Hydrogen sulfide <=> L-Homocysteine + Succinate (R01288, EC 2.5.1.-). Catalysed by O-succinylhomoserine sulfhydrylase: metZ (NCTC11432_03866).
  Thiosulfate => Sulfite. Thiosulfate + Cyanide ion <=> Sulfite + Thiocyanate (R01931, EC 2.8.1.1). Catalysed by thiosulfate/3-mercaptopyruvate sulfurtransferase: sseA (NCTC11432_03407).
  L-Homoserine => O-Succinyl-L-homoserine. Succinyl-CoA + L-Homoserine <=> CoA + O-Succinyl-L-homoserine (R01777, EC 2.3.1.46). Catalysed by homoserine O-acetyltransferase/O-succinyltransferase: metX (NCTC11432_03864).

Name of this pathway: Sulfur metabolism - Chryseobacterium gleum
KEGG pathway cgle00920
Class: Metabolism > Energy metabolism

Sulfur is an essential element for life and the metabolism of organic sulfur compounds plays an important role in the global sulfur cycle. Sulfur occurs in various oxidation states ranging from +6 in sulfate to -2 in sulfide (H2S). Sulfate reduction can occur in both an energy consuming assimilatory pathway and an energy producing dissimilatory pathway. The assimilatory pathway, which is found in a wide range of organisms, produces reduced sulfur compounds for the biosynthesis of S-containing amino acids and does not lead to direct excretion of sulfide. In the dissimilatory pathway, which is restricted to obligatory anaerobic bacterial and archaeal lineages, sulfate (or sulfur) is the terminal electron acceptor of the respiratory chain producing large quantities of inorganic sulfide. Both pathways start from the activation of sulfate by reaction with ATP to form adenylyl sulfate (APS). In the assimilatory pathway APS is converted to 3'-phosphoadenylyl sulfate (PAPS) and then reduced to sulfite, and sulfite is further reduced to sulfide by the assimilatory sulfite reductase. In the dissimilatory pathway APS is directly reduced to sulfite, and sulfite is further reduced to sulfide by the dissimilatory sulfite reductase. The capacity for oxidation of sulfur is quite widespread among bacteria and archaea, comprising phototrophs and chemolithoautotrophs. The SOX (sulfur-oxidation) system is a well-known sulfur oxidation pathway and is found in both photosynthetic and non-photosynthetic sulfur-oxidizing bacteria. Green sulfur bacteria and purple sulfur bacteria carry out anoxygenic photosynthesis with reduced sulfur compounds such as sulfide and elemental sulfur, as well as thiosulfate (in some species with the SOX system), as the electron donor for photoautotrophic growth. In some chemolithoautotrophic sulfur oxidizers (such as Thiobacillus denitrificans), it has been suggested that dissimilatory sulfur reduction enzymes operate in the reverse direction, forming a sulfur oxidation pathway from sulfite to APS and then to sulfate.

Modules complete in this genome:
  Cysteine biosynthesis, serine => cysteine (M00021)
